Organism: Marinobacter gudaonensis. Proteins placed by automatic annotation (unreviewed entries).

Member: glycine hydroxymethyltransferase (EC 2.1.2.1). Genes: glyA (SAMN04488073_3335, A0A1I6I202)
  (6R)-5,10-methylene-5,6,7,8-tetrahydrofolate + glycine + H2O = (6S)-5,6,7,8-tetrahydrofolate + L-serine [RHEA:15481]
Member: methylenetetrahydrofolate reductase (NADH) (EC 1.5.1.54); methylenetetrahydrofolate reductase [NAD(P)H] (EC 1.5.1.20). Genes: SAMN04488073_1359 (A0A1I6GQU1)
  (6S)-5-methyl-5,6,7,8-tetrahydrofolate + NAD(+) = (6R)-5,10-methylene-5,6,7,8-tetrahydrofolate + NADH + H(+) [RHEA:19821]
Member: methylenetetrahydrofolate dehydrogenase (NADP(+)) (EC 1.5.1.5); methenyltetrahydrofolate cyclohydrolase (EC 3.5.4.9). Genes: folD (SAMN04488073_0728, A0A1I6GGD1)
  (6R)-5,10-methylene-5,6,7,8-tetrahydrofolate + NADP(+) = (6R)-5,10-methenyltetrahydrofolate + NADPH [RHEA:22812]
  (6R)-5,10-methenyltetrahydrofolate + H2O = (6R)-10-formyltetrahydrofolate + H(+) [RHEA:23700]

Pathway: tetrahydrofolate interconversion (one-carbon metabolism) in Marinobacter gudaonensis.
